Organism: Lutibacter oceani. Proteins placed by automatic annotation (unreviewed entries).

Sub-pathway: lipid IV(A) from (3R)-3-hydroxytetradecanoyl-[acyl-carrier-protein] and UDP-N-acetyl-alpha-D-glucosamine
Step 2 of 6: UDP-3-O-acyl-N-acetylglucosamine deacetylase (EC 3.5.1.108); 3-hydroxyacyl-[acyl-carrier-protein] dehydratase (EC 4.2.1.59). Genes: lpxC (BX611_1248, A0A3D9RYX1)
  a UDP-3-O-[(3R)-3-hydroxyacyl]-N-acetyl-alpha-D-glucosamine + H2O = a UDP-3-O-[(3R)-3-hydroxyacyl]-alpha-D-glucosamine + acetate [RHEA:67816]
  a (3R)-hydroxyacyl-[ACP] = a (2E)-enoyl-[ACP] + H2O [RHEA:13097]
Step 6 of 6: tetraacyldisaccharide 4'-kinase (EC 2.7.1.130). Genes: lpxK (BX611_1866, A0A3D9RQW5)
  a lipid A disaccharide + ATP = a lipid IVA + ADP + H(+) [RHEA:67840]

Pathway: lipid IV(A) biosynthesis (glycolipid biosynthesis) in Lutibacter oceani.
